Organism: Lentibacillus salicampi. Proteins placed by automatic annotation (unreviewed entries).

Sub-pathway: IMP from hypoxanthine
Step 1 of 1: hypoxanthine phosphoribosyltransferase (EC 2.4.2.8). Genes: hpt (E4U82_09145, A0A4Y9AF45)
  IMP + diphosphate = hypoxanthine + 5-phospho-alpha-D-ribose 1-diphosphate [RHEA:17973]
  GMP + diphosphate = guanine + 5-phospho-alpha-D-ribose 1-diphosphate [RHEA:25424]

Pathway: IMP biosynthesis via salvage pathway (purine metabolism) in Lentibacillus salicampi.
